Cell wall organisation > pectin > homogalacturonan > biosynthesis
Carica papaya, MapMan bin assignment (PLAZA 5.0)

Identifier: 21.3.1.1
Parent bin: Cell wall organisation > pectin > homogalacturonan
Child terms with annotated genes: Cell wall organisation > pectin > homogalacturonan > biosynthesis > GAUT1:GAUT7 galacturonosyltransferase heterodimer (2); Cell wall organisation > pectin > homogalacturonan > biosynthesis > methyltransferase (QUA) (1); Cell wall organisation > pectin > homogalacturonan > biosynthesis > methyltransferase (CGR) (2)

Cell wall organisation > pectin > homogalacturonan > biosynthesis > GAUT1:GAUT7 galacturonosyltransferase heterodimer (2):
Cpa.g.sc18.164, Cpa.g.sc63.51

Cell wall organisation > pectin > homogalacturonan > biosynthesis > methyltransferase (QUA) (1):
- Cpa.g.sc18.217

Cell wall organisation > pectin > homogalacturonan > biosynthesis > methyltransferase (CGR) (2):
Cpa.g.sc20.75 Cpa.g.sc129.62
